Selenocysteinyl-tRNA(Sec) biosynthesis in Shimia marina

Class: Aminoacyl-tRNA biosynthesis. Proteins placed by automatic annotation (unreviewed entries).

Sub-pathway: L-seryl-tRNA(Sec) from L-serine and tRNA(Sec)
Step 1 of 1: serine--tRNA ligase (EC 6.1.1.11). Genes: serS (SHM7688_03263, A0A0P1FE59)
  tRNA(Sec) + L-serine + ATP = L-seryl-tRNA(Sec) + AMP + diphosphate + H(+) [RHEA:42580]
  tRNA(Ser) + L-serine + ATP = L-seryl-tRNA(Ser) + AMP + diphosphate + H(+) [RHEA:12292]
